AMP biosynthesis via de novo pathway in Corticibacter populi

Class: Purine metabolism. Proteins placed by automatic annotation (unreviewed entries).

Sub-pathway: AMP from IMP
Step 1 of 2: adenylosuccinate synthase (EC 6.3.4.4). Genes: purA (D8I35_05880, A0A3M6R006)
  IMP + L-aspartate + GTP = N(6)-(1,2-dicarboxyethyl)-AMP + GDP + phosphate + 2 H(+) [RHEA:15753]
Step 2 of 2: adenylosuccinate lyase (EC 4.3.2.2). Genes: D8I35_13975 (A0A3M6QQX1)
  (2S)-2-[5-amino-1-(5-phospho-beta-D-ribosyl)imidazole-4-carboxamido]succinate = 5-amino-1-(5-phospho-beta-D-ribosyl)imidazole-4-carboxamide + fumarate [RHEA:23920]
  N(6)-(1,2-dicarboxyethyl)-AMP = fumarate + AMP [RHEA:16853]
